Fatty acid biosynthesis in Enterobacter hormaechei ATCC 49162
Subsystem of AGORA2 Enterobacter hormaechei ATCC 49162, a genome-scale metabolic model of Enterobacter hormaechei ATCC 49162, version 2.01. It holds 3 reactions and 2 genes.

1. 3-Hydroxy-OPC4-CoA :NAD+ Oxidoreductase
   3-Hydroxy-OPC4-CoA + NAD+ ⇌ 3-Oxo-OPC4-CoA + H+ + NADH  (cytosol)
   Genes: BH712_RS15710 or BH712_RS16950

2. 3-Hydroxy-OPC6-CoA:NAD+ Oxidoreductase
   3-Hydroxy-OPC6-CoA + NAD+ ⇌ 3-Oxo-OPC6-CoA + H+ + NADH  (cytosol)
   Genes: BH712_RS15710 or BH712_RS16950

3. 3-Hydroxy-OPC8-CoA:NAD+ Oxidoreductase
   3-Hydroxy-OPC8-CoA + NAD+ ⇌ 3-Oxo-OPC8-CoA + H+ + NADH  (cytosol)
   Genes: BH712_RS16950 or BH712_RS15710